Lathyrus sativus (part 2 of 2)

GT4 (28): LATHSAT_LOCUS5180 [CAK8535753.1]; LATHSAT_LOCUS27153 [CAK8574853.1]; LATHSAT_LOCUS14344 [CAK8560687.1]; LATHSAT_LOCUS15421 [CAK8561869.1]; LATHSAT_LOCUS7328 [CAK8538093.1]; LATHSAT_LOCUS29826 [CAK8577752.1]; LATHSAT_LOCUS11264 [CAK8542424.1]; LATHSAT_LOCUS27039 [CAK8574722.1]; LATHSAT_LOCUS25440 [CAK8572938.1]; LATHSAT_LOCUS5596 [CAK8536205.1]; LATHSAT_LOCUS13055 [CAK8544369.1]; LATHSAT_LOCUS12850 [CAK8544148.1]; LATHSAT_LOCUS28282 (fragment) [CAK8576065.1]; LATHSAT_LOCUS9250 [CAK8540224.1]; LATHSAT_LOCUS10772 [CAK8541882.1]; LATHSAT_LOCUS16874 [CAK8563468.1]; LATHSAT_LOCUS26150 [CAK8573742.1]; LATHSAT_LOCUS7905 [CAK8538736.1]; LATHSAT_LOCUS15361 [CAK8561806.1]; LATHSAT_LOCUS25297 [CAK8572770.1]; LATHSAT_LOCUS11151 [CAK8542304.1]; LATHSAT_LOCUS5016 (fragment) [CAK8535569.1]; LATHSAT_LOCUS17290 [CAK8563934.1]; LATHSAT_LOCUS21935 [CAK8569038.1]; LATHSAT_LOCUS18624 [CAK8565406.1]; LATHSAT_LOCUS2015 [CAK8532291.1]; LATHSAT_LOCUS1841 [CAK8532105.1]; LATHSAT_LOCUS5180 [CAK8535754.1]
GT5 (9): LATHSAT_LOCUS20636 [CAK8567598.1]; LATHSAT_LOCUS9386 [CAK8540379.1]; LATHSAT_LOCUS14240 [CAK8560579.1]; LATHSAT_LOCUS14254 [CAK8560593.1]; LATHSAT_LOCUS3130 [CAK8533507.1]; LATHSAT_LOCUS20636 [CAK8567597.1]; LATHSAT_LOCUS9386 [CAK8540378.1]; LATHSAT_LOCUS3130 [CAK8533508.1]; LATHSAT_LOCUS24808 [CAK8572219.1]
GT8 (45): LATHSAT_LOCUS13325 [CAK8544668.1]; LATHSAT_LOCUS14579 [CAK8560944.1]; LATHSAT_LOCUS13327 [CAK8544670.1]; LATHSAT_LOCUS9678 [CAK8540699.1]; LATHSAT_LOCUS22426 [CAK8569589.1]; LATHSAT_LOCUS6235 [CAK8536910.1]; LATHSAT_LOCUS13453 [CAK8544803.1]; LATHSAT_LOCUS2969 [CAK8533331.1]; LATHSAT_LOCUS13324 [CAK8544667.1]; LATHSAT_LOCUS24466 [CAK8571841.1]; LATHSAT_LOCUS29338 [CAK8577211.1]; LATHSAT_LOCUS16696 [CAK8563268.1]; LATHSAT_LOCUS3223 [CAK8533608.1]; LATHSAT_LOCUS25108 [CAK8572555.1]; LATHSAT_LOCUS1953 [CAK8532222.1]; LATHSAT_LOCUS3068 [CAK8533445.1]; LATHSAT_LOCUS24459 (fragment) [CAK8571833.1]; LATHSAT_LOCUS12285 [CAK8543534.1]; LATHSAT_LOCUS24466 [CAK8571842.1]; LATHSAT_LOCUS21623 [CAK8568688.1]; LATHSAT_LOCUS16989 [CAK8563595.1]; LATHSAT_LOCUS2931 [CAK8533291.1]; LATHSAT_LOCUS22356 [CAK8569511.1]; LATHSAT_LOCUS8571 [CAK8539481.1]; LATHSAT_LOCUS24886 [CAK8572308.1]; LATHSAT_LOCUS16205 [CAK8562733.1]; LATHSAT_LOCUS14579 [CAK8560943.1]; LATHSAT_LOCUS21873 [CAK8568970.1]; LATHSAT_LOCUS501 (fragment) [CAK8530653.1]; LATHSAT_LOCUS4709 [CAK8535236.1]; LATHSAT_LOCUS11066 [CAK8542207.1]; LATHSAT_LOCUS3908 [CAK8534358.1]; LATHSAT_LOCUS13070 [CAK8544384.1]; LATHSAT_LOCUS1034 [CAK8531228.1]; LATHSAT_LOCUS18710 [CAK8565499.1]; LATHSAT_LOCUS13112 [CAK8544433.1]; LATHSAT_LOCUS11066 [CAK8542208.1]; LATHSAT_LOCUS25398 [CAK8572892.1]; LATHSAT_LOCUS20914 [CAK8567900.1]; LATHSAT_LOCUS17808 [CAK8564507.1]; LATHSAT_LOCUS11115 [CAK8542266.1]; LATHSAT_LOCUS10378 [CAK8541458.1]; LATHSAT_LOCUS22356 [CAK8569512.1]; LATHSAT_LOCUS20702 [CAK8567673.1]; LATHSAT_LOCUS8892 [CAK8539832.1]
GT10 (3): LATHSAT_LOCUS29597 [CAK8577494.1]; LATHSAT_LOCUS29597 [CAK8577493.1]; LATHSAT_LOCUS25741 [CAK8573273.1]
GT13 (1): LATHSAT_LOCUS22265 [CAK8569409.1]
GT14 (15): LATHSAT_LOCUS4578 [CAK8535100.1]; LATHSAT_LOCUS27330 [CAK8575037.1]; LATHSAT_LOCUS20613 [CAK8567572.1]; LATHSAT_LOCUS3196 [CAK8533577.1]; LATHSAT_LOCUS11702 [CAK8542904.1]; LATHSAT_LOCUS2710 [CAK8533058.1]; LATHSAT_LOCUS16817 [CAK8563400.1]; LATHSAT_LOCUS4578 [CAK8535099.1]; LATHSAT_LOCUS26335 [CAK8573941.1]; LATHSAT_LOCUS27338 [CAK8575046.1]; LATHSAT_LOCUS4578 [CAK8535101.1]; LATHSAT_LOCUS26843 [CAK8574502.1]; LATHSAT_LOCUS27815 (fragment) [CAK8575560.1]; LATHSAT_LOCUS27817 [CAK8575562.1]; LATHSAT_LOCUS23280 [CAK8570540.1]
GT16 (1): LATHSAT_LOCUS23290 [CAK8570550.1]
GT17 (4): LATHSAT_LOCUS16853 [CAK8563441.1]; LATHSAT_LOCUS10111 [CAK8541172.1]; LATHSAT_LOCUS30743 [CAK8578757.1]; LATHSAT_LOCUS20922 [CAK8567913.1]
GT19 (1): LATHSAT_LOCUS13863 (fragment) [CAK8560160.1]
GT20 (11): LATHSAT_LOCUS14951 [CAK8561350.1]; LATHSAT_LOCUS31579 [CAK8579649.1]; LATHSAT_LOCUS17556 [CAK8564233.1]; LATHSAT_LOCUS29269 [CAK8577138.1]; LATHSAT_LOCUS30625 [CAK8578632.1]; LATHSAT_LOCUS19899 [CAK8566792.1]; LATHSAT_LOCUS4420 [CAK8534922.1]; LATHSAT_LOCUS23192 [CAK8570445.1]; LATHSAT_LOCUS26397 [CAK8574005.1]; LATHSAT_LOCUS4420 (fragment) [CAK8534923.1]; LATHSAT_LOCUS15224 [CAK8561653.1]
GT21 (2): LATHSAT_LOCUS3516 [CAK8533929.1]; LATHSAT_LOCUS31438 [CAK8579494.1]
GT22 (2): LATHSAT_LOCUS4496 [CAK8535009.1]; LATHSAT_LOCUS17563 [CAK8564240.1]
GT24 (1): LATHSAT_LOCUS87 [CAK8530200.1]
GT28 (2): LATHSAT_LOCUS16888 [CAK8563487.1]; LATHSAT_LOCUS16888 [CAK8563488.1]
GT29 (3): LATHSAT_LOCUS11547 [CAK8542736.1]; LATHSAT_LOCUS31077 [CAK8579109.1]; LATHSAT_LOCUS28565 [CAK8576373.1]
GT30 (1): LATHSAT_LOCUS24072 [CAK8571405.1]
GT31 (38): LATHSAT_LOCUS31196 [CAK8579233.1]; LATHSAT_LOCUS15024 [CAK8561431.1]; LATHSAT_LOCUS8434 [CAK8539325.1]; LATHSAT_LOCUS5909 [CAK8536551.1]; LATHSAT_LOCUS4973 [CAK8535518.1]; LATHSAT_LOCUS17214 [CAK8563846.1]; LATHSAT_LOCUS4509 [CAK8535024.1]; LATHSAT_LOCUS17517 [CAK8564190.1]; LATHSAT_LOCUS4966 [CAK8535511.1]; LATHSAT_LOCUS20567 [CAK8567521.1]; LATHSAT_LOCUS16554 [CAK8563111.1]; LATHSAT_LOCUS27601 [CAK8575329.1]; LATHSAT_LOCUS6200 [CAK8536873.1]; LATHSAT_LOCUS17214 [CAK8563847.1]; LATHSAT_LOCUS5907 [CAK8536549.1]; LATHSAT_LOCUS6067 [CAK8536733.1]; LATHSAT_LOCUS15148 [CAK8561570.1]; LATHSAT_LOCUS19433 [CAK8566294.1]; LATHSAT_LOCUS14438 (fragment) [CAK8560790.1]; LATHSAT_LOCUS693 [CAK8530858.1]; LATHSAT_LOCUS27675 [CAK8575406.1]; LATHSAT_LOCUS27812 [CAK8575556.1]; LATHSAT_LOCUS17694 [CAK8564382.1]; LATHSAT_LOCUS22787 [CAK8569995.1]; LATHSAT_LOCUS19708 [CAK8566587.1]; LATHSAT_LOCUS10615 [CAK8541719.1]; LATHSAT_LOCUS5569 [CAK8536176.1]; LATHSAT_LOCUS5908 [CAK8536550.1]; LATHSAT_LOCUS19433 [CAK8566293.1]; LATHSAT_LOCUS8462 [CAK8539359.1]; LATHSAT_LOCUS27813 [CAK8575557.1]; LATHSAT_LOCUS14440 [CAK8560793.1]; LATHSAT_LOCUS8365 [CAK8539253.1]; LATHSAT_LOCUS17627 (fragment) [CAK8564307.1]; LATHSAT_LOCUS27813 [CAK8575558.1]; LATHSAT_LOCUS5907 [CAK8536548.1]; LATHSAT_LOCUS28169 [CAK8575944.1]; LATHSAT_LOCUS14437 (fragment) [CAK8560789.1]
GT32 (2): LATHSAT_LOCUS384 [CAK8530526.1]; LATHSAT_LOCUS10786 (fragment) [CAK8541897.1]
GT33 (1): LATHSAT_LOCUS4274 [CAK8534759.1]
GT34 (9): LATHSAT_LOCUS16022 [CAK8562532.1]; LATHSAT_LOCUS16024 [CAK8562534.1]; LATHSAT_LOCUS13022 [CAK8544333.1]; LATHSAT_LOCUS16633 [CAK8563199.1]; LATHSAT_LOCUS8700 [CAK8539620.1]; LATHSAT_LOCUS16049 [CAK8562561.1]; LATHSAT_LOCUS16048 [CAK8562560.1]; LATHSAT_LOCUS18562 [CAK8565341.1]; LATHSAT_LOCUS17073 [CAK8563690.1]
GT35 (5): LATHSAT_LOCUS29422 [CAK8577301.1]; LATHSAT_LOCUS29422 [CAK8577302.1]; LATHSAT_LOCUS3057 [CAK8533434.1]; LATHSAT_LOCUS19046 [CAK8565868.1]; LATHSAT_LOCUS440 [CAK8530587.1]
GT37 (5): LATHSAT_LOCUS16624 [CAK8563190.1]; LATHSAT_LOCUS18500 [CAK8565275.1]; LATHSAT_LOCUS26817 [CAK8574473.1]; LATHSAT_LOCUS18500 [CAK8565274.1]; LATHSAT_LOCUS5035 [CAK8535591.1]
GT41 (3): LATHSAT_LOCUS24834 [CAK8572249.1]; LATHSAT_LOCUS10934 (fragment) [CAK8542061.1]; LATHSAT_LOCUS24029 [CAK8571362.1]
GT43 (5): LATHSAT_LOCUS12552 [CAK8543821.1]; LATHSAT_LOCUS15962 [CAK8562470.1]; LATHSAT_LOCUS21762 [CAK8568847.1]; LATHSAT_LOCUS21848 [CAK8568941.1]; LATHSAT_LOCUS8764 [CAK8539687.1]
GT47 (49): LATHSAT_LOCUS18495 [CAK8565269.1]; LATHSAT_LOCUS16870 [CAK8563464.1]; LATHSAT_LOCUS2697 [CAK8533045.1]; LATHSAT_LOCUS20194 [CAK8567111.1]; LATHSAT_LOCUS11720 [CAK8542923.1]; LATHSAT_LOCUS8138 (fragment) [CAK8538998.1]; LATHSAT_LOCUS12426 [CAK8543682.1]; LATHSAT_LOCUS6887 (fragment) [CAK8537616.1]; LATHSAT_LOCUS16323 (fragment) [CAK8562860.1]; LATHSAT_LOCUS23918 [CAK8571240.1]; LATHSAT_LOCUS23051 [CAK8570289.1]; LATHSAT_LOCUS21016 (fragment) [CAK8568014.1]; LATHSAT_LOCUS21777 [CAK8568867.1]; LATHSAT_LOCUS6435 [CAK8537121.1]; LATHSAT_LOCUS24352 [CAK8571715.1]; LATHSAT_LOCUS17066 [CAK8563681.1]; LATHSAT_LOCUS16870 [CAK8563463.1]; LATHSAT_LOCUS23004 [CAK8570234.1]; LATHSAT_LOCUS30419 [CAK8578406.1]; LATHSAT_LOCUS3526 [CAK8533941.1]; LATHSAT_LOCUS16011 (fragment) [CAK8562520.1]; LATHSAT_LOCUS4764 [CAK8535293.1]; LATHSAT_LOCUS21541 [CAK8568599.1]; LATHSAT_LOCUS28452 [CAK8576247.1]; LATHSAT_LOCUS17066 [CAK8563682.1]; LATHSAT_LOCUS8475 [CAK8539372.1]; LATHSAT_LOCUS20250 [CAK8567177.1]; LATHSAT_LOCUS21775 [CAK8568865.1]; LATHSAT_LOCUS26047 (fragment) [CAK8573617.1]; LATHSAT_LOCUS21776 [CAK8568866.1]; LATHSAT_LOCUS16012 (fragment) [CAK8562521.1]; LATHSAT_LOCUS10617 (fragment) [CAK8541721.1]; LATHSAT_LOCUS16872 [CAK8563466.1]; LATHSAT_LOCUS23563 [CAK8570849.1]; LATHSAT_LOCUS11653 [CAK8542849.1]; LATHSAT_LOCUS31454 [CAK8579512.1]; LATHSAT_LOCUS31059 [CAK8579087.1]; LATHSAT_LOCUS16871 [CAK8563465.1]; LATHSAT_LOCUS24156 [CAK8571496.1]; LATHSAT_LOCUS31058 [CAK8579086.1]; LATHSAT_LOCUS29512 [CAK8577399.1]; LATHSAT_LOCUS12697 [CAK8543980.1]; LATHSAT_LOCUS29140 [CAK8576990.1]; LATHSAT_LOCUS10616 (fragment) [CAK8541720.1]; LATHSAT_LOCUS7450 [CAK8538227.1]; LATHSAT_LOCUS20061 [CAK8566967.1]; LATHSAT_LOCUS25750 [CAK8573282.1]; LATHSAT_LOCUS16187 [CAK8562713.1]; LATHSAT_LOCUS22934 [CAK8570157.1]
GT48 (18): LATHSAT_LOCUS399 [CAK8530541.1]; LATHSAT_LOCUS29157 [CAK8577011.1]; LATHSAT_LOCUS1917 [CAK8532186.1]; LATHSAT_LOCUS9522 [CAK8540523.1]; LATHSAT_LOCUS4381 [CAK8534876.1]; LATHSAT_LOCUS30963 (fragment) [CAK8578986.1]; LATHSAT_LOCUS28041 (fragment) [CAK8575806.1]; LATHSAT_LOCUS10776 (fragment) [CAK8541887.1]; LATHSAT_LOCUS18607 (fragment) [CAK8565387.1]; LATHSAT_LOCUS5791 [CAK8536422.1]; LATHSAT_LOCUS10956 (fragment) [CAK8542085.1]; LATHSAT_LOCUS26758 [CAK8574407.1]; LATHSAT_LOCUS26596 (fragment) [CAK8574236.1]; LATHSAT_LOCUS27605 (fragment) [CAK8575334.1]; LATHSAT_LOCUS20031 (fragment) [CAK8566936.1]; LATHSAT_LOCUS26755 [CAK8574404.1]; LATHSAT_LOCUS18607 (fragment) [CAK8565388.1]; LATHSAT_LOCUS26594 (fragment) [CAK8574234.1]
GT48+GT48 (1): LATHSAT_LOCUS25022 (fragment) [CAK8572456.1]
GT50 (1): LATHSAT_LOCUS27231 [CAK8574933.1]
GT57 (2): LATHSAT_LOCUS2879 [CAK8533234.1]; LATHSAT_LOCUS30366 [CAK8578349.1]
GT58 (1): LATHSAT_LOCUS13020 [CAK8544331.1]
GT59 (2): LATHSAT_LOCUS31605 [CAK8579678.1]; LATHSAT_LOCUS10526 [CAK8541621.1]
GT61 (6): LATHSAT_LOCUS5983 [CAK8536640.1]; LATHSAT_LOCUS31633 [CAK8579707.1]; LATHSAT_LOCUS5985 [CAK8536642.1]; LATHSAT_LOCUS18880 [CAK8565690.1]; LATHSAT_LOCUS5985 (fragment) [CAK8536643.1]; LATHSAT_LOCUS11980 [CAK8543207.1]
GT64 (4): LATHSAT_LOCUS25497 [CAK8573002.1]; LATHSAT_LOCUS22223 [CAK8569364.1]; LATHSAT_LOCUS22904 [CAK8570125.1]; LATHSAT_LOCUS7495 [CAK8538280.1]
GT66 (3): LATHSAT_LOCUS2031 [CAK8532308.1]; LATHSAT_LOCUS2031 [CAK8532307.1]; LATHSAT_LOCUS26590 [CAK8574230.1]
GT75 (7): LATHSAT_LOCUS1949 [CAK8532218.1]; LATHSAT_LOCUS9734 [CAK8540762.1]; LATHSAT_LOCUS1950 [CAK8532219.1]; LATHSAT_LOCUS2998 [CAK8533363.1]; LATHSAT_LOCUS11330 [CAK8542491.1]; LATHSAT_LOCUS9418 [CAK8540413.1]; LATHSAT_LOCUS23614 [CAK8570903.1]
GT76 (1): LATHSAT_LOCUS29496 [CAK8577383.1]
GT77 (8): LATHSAT_LOCUS2016 [CAK8532292.1]; LATHSAT_LOCUS15502 [CAK8561958.1]; LATHSAT_LOCUS23600 [CAK8570888.1]; LATHSAT_LOCUS9215 [CAK8540186.1]; LATHSAT_LOCUS15407 [CAK8561853.1]; LATHSAT_LOCUS28660 [CAK8576477.1]; LATHSAT_LOCUS26535 [CAK8574163.1]; LATHSAT_LOCUS10057 [CAK8541106.1]
GT95 (3): LATHSAT_LOCUS22782 [CAK8569990.1]; LATHSAT_LOCUS14724 [CAK8561103.1]; LATHSAT_LOCUS7835 [CAK8538659.1]
GT96+GT96 (2): LATHSAT_LOCUS2811 [CAK8533164.1]; LATHSAT_LOCUS10136 [CAK8541200.1]
GT106 (36): LATHSAT_LOCUS20919 [CAK8567908.1]; LATHSAT_LOCUS26023 [CAK8573591.1]; LATHSAT_LOCUS17962 [CAK8564684.1]; LATHSAT_LOCUS1960 [CAK8532230.1]; LATHSAT_LOCUS20919 [CAK8567907.1]; LATHSAT_LOCUS6692 [CAK8537399.1]; LATHSAT_LOCUS26854 [CAK8574514.1]; LATHSAT_LOCUS21127 [CAK8568135.1]; LATHSAT_LOCUS29520 [CAK8577407.1]; LATHSAT_LOCUS17725 [CAK8564419.1]; LATHSAT_LOCUS22047 [CAK8569163.1]; LATHSAT_LOCUS16704 [CAK8563276.1]; LATHSAT_LOCUS18406 [CAK8565171.1]; LATHSAT_LOCUS20919 [CAK8567909.1]; LATHSAT_LOCUS8579 [CAK8539490.1]; LATHSAT_LOCUS26023 [CAK8573590.1]; LATHSAT_LOCUS16194 [CAK8562721.1]; LATHSAT_LOCUS576 [CAK8530732.1]; LATHSAT_LOCUS29384 [CAK8577263.1]; LATHSAT_LOCUS6460 [CAK8537149.1]; LATHSAT_LOCUS20323 [CAK8567257.1]; LATHSAT_LOCUS6831 [CAK8537542.1]; LATHSAT_LOCUS2989 [CAK8533353.1]; LATHSAT_LOCUS21175 [CAK8568188.1]; LATHSAT_LOCUS27345 [CAK8575053.1]; LATHSAT_LOCUS29380 [CAK8577259.1]; LATHSAT_LOCUS27223 [CAK8574925.1]; LATHSAT_LOCUS7471 [CAK8538251.1]; LATHSAT_LOCUS21127 [CAK8568136.1]; LATHSAT_LOCUS6009 [CAK8536671.1]; LATHSAT_LOCUS23123 [CAK8570370.1]; LATHSAT_LOCUS8188 [CAK8539054.1]; LATHSAT_LOCUS17339 [CAK8563987.1]; LATHSAT_LOCUS26974 [CAK8574647.1]; LATHSAT_LOCUS20718 [CAK8567689.1]; LATHSAT_LOCUS6460 [CAK8537150.1]
GT116 (7): LATHSAT_LOCUS403 [CAK8530545.1]; LATHSAT_LOCUS737 [CAK8530908.1]; LATHSAT_LOCUS7592 [CAK8538381.1]; LATHSAT_LOCUS25730 [CAK8573260.1]; LATHSAT_LOCUS22419 [CAK8569582.1]; LATHSAT_LOCUS30530 [CAK8578526.1]; LATHSAT_LOCUS4586 [CAK8535109.1]
GTnc (9): LATHSAT_LOCUS22064 [CAK8569180.1]; LATHSAT_LOCUS6221 [CAK8536895.1]; LATHSAT_LOCUS25490 [CAK8572994.1]; LATHSAT_LOCUS22064 [CAK8569181.1]; LATHSAT_LOCUS14408 [CAK8560757.1]; LATHSAT_LOCUS10133 (fragment) [CAK8541197.1]; LATHSAT_LOCUS1179 [CAK8531383.1]; LATHSAT_LOCUS1153 [CAK8531356.1]; LATHSAT_LOCUS10132 [CAK8541196.1]
PL1 (36): LATHSAT_LOCUS6147 [CAK8536815.1]; LATHSAT_LOCUS2825 [CAK8533178.1]; LATHSAT_LOCUS6146 [CAK8536814.1]; LATHSAT_LOCUS6138 (fragment) [CAK8536806.1]; LATHSAT_LOCUS8886 [CAK8539826.1]; LATHSAT_LOCUS17718 [CAK8564411.1]; LATHSAT_LOCUS26500 [CAK8574126.1]; LATHSAT_LOCUS22642 [CAK8569833.1]; LATHSAT_LOCUS15098 [CAK8561514.1]; LATHSAT_LOCUS16580 [CAK8563143.1]; LATHSAT_LOCUS8887 [CAK8539827.1]; LATHSAT_LOCUS15098 [CAK8561513.1]; LATHSAT_LOCUS23747 [CAK8571051.1]; LATHSAT_LOCUS22641 [CAK8569832.1]; LATHSAT_LOCUS23257 [CAK8570514.1]; LATHSAT_LOCUS6137 [CAK8536805.1]; LATHSAT_LOCUS19371 [CAK8566218.1]; LATHSAT_LOCUS20306 [CAK8567237.1]; LATHSAT_LOCUS6139 (fragment) [CAK8536807.1]; LATHSAT_LOCUS1162 [CAK8531365.1]; LATHSAT_LOCUS15100 [CAK8561516.1]; LATHSAT_LOCUS9598 [CAK8540612.1]; LATHSAT_LOCUS6142 [CAK8536810.1]; LATHSAT_LOCUS9598 [CAK8540610.1]; LATHSAT_LOCUS6282 (fragment) [CAK8536959.1]; LATHSAT_LOCUS16393 [CAK8562933.1]; LATHSAT_LOCUS12644 [CAK8543922.1]; LATHSAT_LOCUS3161 [CAK8533540.1]; LATHSAT_LOCUS6303 [CAK8536982.1]; LATHSAT_LOCUS10466 [CAK8541553.1]; LATHSAT_LOCUS26695 [CAK8574340.1]; LATHSAT_LOCUS8885 [CAK8539825.1]; LATHSAT_LOCUS6143 [CAK8536811.1]; LATHSAT_LOCUS24104 [CAK8571438.1]; LATHSAT_LOCUS6141 [CAK8536809.1]; LATHSAT_LOCUS20307 [CAK8567238.1]
PL4 (5): LATHSAT_LOCUS21861 [CAK8568956.1]; LATHSAT_LOCUS15337 [CAK8561778.1]; LATHSAT_LOCUS6420 [CAK8537106.1]; LATHSAT_LOCUS6924 (fragment) [CAK8537658.1]; LATHSAT_LOCUS21861 [CAK8568957.1]
CE8 (111): LATHSAT_LOCUS2741 (fragment) [CAK8533091.1]; LATHSAT_LOCUS27738 [CAK8575479.1]; LATHSAT_LOCUS7760 [CAK8538576.1]; LATHSAT_LOCUS3506 [CAK8533919.1]; LATHSAT_LOCUS7432 [CAK8538205.1]; LATHSAT_LOCUS23651 [CAK8570944.1]; LATHSAT_LOCUS17296 [CAK8563942.1]; LATHSAT_LOCUS8016 [CAK8538863.1]; LATHSAT_LOCUS12716 [CAK8544004.1]; LATHSAT_LOCUS31529 [CAK8579596.1]; LATHSAT_LOCUS10297 [CAK8541372.1]; LATHSAT_LOCUS25054 [CAK8572493.1]; LATHSAT_LOCUS9889 [CAK8540932.1]; LATHSAT_LOCUS2738 [CAK8533088.1]; LATHSAT_LOCUS27386 [CAK8575097.1]; LATHSAT_LOCUS25052 [CAK8572491.1]; LATHSAT_LOCUS5018 [CAK8535572.1]; LATHSAT_LOCUS8572 [CAK8539482.1]; LATHSAT_LOCUS31529 [CAK8579595.1]; LATHSAT_LOCUS3384 [CAK8533786.1]; LATHSAT_LOCUS1441 [CAK8531666.1]; LATHSAT_LOCUS30943 [CAK8578966.1]; LATHSAT_LOCUS15751 [CAK8562237.1]; LATHSAT_LOCUS13253 [CAK8544592.1]; LATHSAT_LOCUS1864 [CAK8532130.1]; LATHSAT_LOCUS31432 [CAK8579488.1]; LATHSAT_LOCUS10296 [CAK8541371.1]; LATHSAT_LOCUS25053 [CAK8572492.1]; LATHSAT_LOCUS8063 [CAK8538916.1]; LATHSAT_LOCUS13138 [CAK8544462.1]; LATHSAT_LOCUS14631 [CAK8561002.1]; LATHSAT_LOCUS9889 [CAK8540933.1]; LATHSAT_LOCUS7434 [CAK8538209.1]; LATHSAT_LOCUS2739 [CAK8533089.1]; LATHSAT_LOCUS14197 [CAK8560533.1]; LATHSAT_LOCUS28465 [CAK8576262.1]; LATHSAT_LOCUS23202 [CAK8570455.1]; LATHSAT_LOCUS18106 [CAK8564848.1]; LATHSAT_LOCUS14195 [CAK8560531.1]; LATHSAT_LOCUS9636 [CAK8540650.1]; LATHSAT_LOCUS18107 [CAK8564849.1]; LATHSAT_LOCUS27387 [CAK8575098.1]; LATHSAT_LOCUS1859 [CAK8532124.1]; LATHSAT_LOCUS14785 [CAK8561173.1]; LATHSAT_LOCUS14633 [CAK8561004.1]; LATHSAT_LOCUS13255 [CAK8544595.1]; LATHSAT_LOCUS14786 [CAK8561174.1]; LATHSAT_LOCUS7438 [CAK8538214.1]; LATHSAT_LOCUS5018 [CAK8535571.1]; LATHSAT_LOCUS13187 [CAK8544516.1]; LATHSAT_LOCUS17277 [CAK8563919.1]; LATHSAT_LOCUS17092 (fragment) [CAK8563713.1]; LATHSAT_LOCUS10306 [CAK8541381.1]; LATHSAT_LOCUS15751 (fragment) [CAK8562238.1]; LATHSAT_LOCUS22945 [CAK8570169.1]; LATHSAT_LOCUS1336 [CAK8531552.1]; LATHSAT_LOCUS31531 [CAK8579598.1]; LATHSAT_LOCUS13137 [CAK8544461.1]; LATHSAT_LOCUS17278 [CAK8563920.1]; LATHSAT_LOCUS5083 [CAK8535643.1]; LATHSAT_LOCUS18041 [CAK8564771.1]; LATHSAT_LOCUS10298 [CAK8541373.1]; LATHSAT_LOCUS13050 [CAK8544364.1]; LATHSAT_LOCUS18305 (fragment) [CAK8565065.1]; LATHSAT_LOCUS17279 [CAK8563921.1]; LATHSAT_LOCUS13136 [CAK8544460.1]; LATHSAT_LOCUS3097 [CAK8533474.1]; LATHSAT_LOCUS15762 (fragment) [CAK8562250.1]; LATHSAT_LOCUS7432 [CAK8538206.1]; LATHSAT_LOCUS5083 [CAK8535642.1]; LATHSAT_LOCUS20915 [CAK8567901.1]; LATHSAT_LOCUS1439 [CAK8531664.1]; LATHSAT_LOCUS31526 [CAK8579592.1]; LATHSAT_LOCUS25198 [CAK8572663.1]; LATHSAT_LOCUS12676 [CAK8543957.1]; LATHSAT_LOCUS14634 [CAK8561005.1]; LATHSAT_LOCUS7434 [CAK8538208.1]; LATHSAT_LOCUS20616 [CAK8567575.1]; LATHSAT_LOCUS13254 [CAK8544594.1]; LATHSAT_LOCUS18506 (fragment) [CAK8565281.1]; LATHSAT_LOCUS25223 [CAK8572690.1]; LATHSAT_LOCUS13054 [CAK8544368.1]; LATHSAT_LOCUS7436 [CAK8538211.1]; LATHSAT_LOCUS15762 [CAK8562249.1]; LATHSAT_LOCUS2736 [CAK8533086.1]; LATHSAT_LOCUS7430 [CAK8538203.1]; LATHSAT_LOCUS8063 [CAK8538915.1]; LATHSAT_LOCUS1860 [CAK8532125.1]; LATHSAT_LOCUS13256 [CAK8544596.1]; LATHSAT_LOCUS25056 [CAK8572495.1]; LATHSAT_LOCUS14630 [CAK8561001.1]; LATHSAT_LOCUS10305 [CAK8541380.1]; LATHSAT_LOCUS7436 [CAK8538212.1]; LATHSAT_LOCUS17276 [CAK8563918.1]; LATHSAT_LOCUS10295 [CAK8541370.1]; LATHSAT_LOCUS13186 [CAK8544515.1]; LATHSAT_LOCUS25055 [CAK8572494.1]; LATHSAT_LOCUS12085 [CAK8543320.1]; LATHSAT_LOCUS7760 [CAK8538577.1]; LATHSAT_LOCUS31527 [CAK8579593.1]; LATHSAT_LOCUS10304 [CAK8541379.1]; LATHSAT_LOCUS13254 [CAK8544593.1]; LATHSAT_LOCUS2740 [CAK8533090.1]; LATHSAT_LOCUS25197 [CAK8572662.1]; LATHSAT_LOCUS14629 [CAK8561000.1]; LATHSAT_LOCUS13051 [CAK8544365.1]; LATHSAT_LOCUS12676 [CAK8543956.1]; LATHSAT_LOCUS25051 [CAK8572490.1]; LATHSAT_LOCUS10300 [CAK8541375.1]; LATHSAT_LOCUS7438 [CAK8538215.1]; LATHSAT_LOCUS2735 [CAK8533085.1]
CE11 (1): LATHSAT_LOCUS23169 [CAK8570421.1]
CE13 (13): LATHSAT_LOCUS5995 [CAK8536655.1]; LATHSAT_LOCUS13152 [CAK8544476.1]; LATHSAT_LOCUS10522 [CAK8541616.1]; LATHSAT_LOCUS25146 [CAK8572593.1]; LATHSAT_LOCUS13171 [CAK8544498.1]; LATHSAT_LOCUS10522 [CAK8541615.1]; LATHSAT_LOCUS15415 [CAK8561862.1]; LATHSAT_LOCUS25942 [CAK8573499.1]; LATHSAT_LOCUS17261 [CAK8563903.1]; LATHSAT_LOCUS17261 [CAK8563902.1]; LATHSAT_LOCUS9243 [CAK8540217.1]; LATHSAT_LOCUS15414 [CAK8561861.1]; LATHSAT_LOCUS25177 [CAK8572635.1]
CEnc (1): LATHSAT_LOCUS2351 [CAK8532669.1]
AA1 (19): LATHSAT_LOCUS8963 [CAK8539907.1]; LATHSAT_LOCUS5013 (fragment) [CAK8535566.1]; LATHSAT_LOCUS10518 [CAK8541610.1]; LATHSAT_LOCUS7478 [CAK8538259.1]; LATHSAT_LOCUS14310 [CAK8560651.1]; LATHSAT_LOCUS8962 [CAK8539906.1]; LATHSAT_LOCUS27227 [CAK8574929.1]; LATHSAT_LOCUS10708 [CAK8541814.1]; LATHSAT_LOCUS10498 [CAK8541588.1]; LATHSAT_LOCUS10583 [CAK8541682.1]; LATHSAT_LOCUS19060 [CAK8565883.1]; LATHSAT_LOCUS28300 [CAK8576084.1]; LATHSAT_LOCUS19566 [CAK8566435.1]; LATHSAT_LOCUS21251 [CAK8568278.1]; LATHSAT_LOCUS7120 [CAK8537867.1]; LATHSAT_LOCUS10705 [CAK8541811.1]; LATHSAT_LOCUS10579 [CAK8541676.1]; LATHSAT_LOCUS21251 [CAK8568277.1]; LATHSAT_LOCUS27149 [CAK8574849.1]
AA2 (4): LATHSAT_LOCUS21565 [CAK8568623.1]; LATHSAT_LOCUS20433 [CAK8567372.1]; LATHSAT_LOCUS9063 [CAK8540024.1]; LATHSAT_LOCUS28348 [CAK8576136.1]
AA3 (13): LATHSAT_LOCUS26876 [CAK8574537.1]; LATHSAT_LOCUS8480 [CAK8539377.1]; LATHSAT_LOCUS6061 [CAK8536727.1]; LATHSAT_LOCUS8480 [CAK8539378.1]; LATHSAT_LOCUS13993 [CAK8560309.1]; LATHSAT_LOCUS5330 [CAK8535912.1]; LATHSAT_LOCUS6057 [CAK8536723.1]; LATHSAT_LOCUS16440 [CAK8562985.1]; LATHSAT_LOCUS4604 [CAK8535127.1]; LATHSAT_LOCUS16441 (fragment) [CAK8562986.1]; LATHSAT_LOCUS26012 [CAK8573579.1]; LATHSAT_LOCUS14009 [CAK8560325.1]; LATHSAT_LOCUS4603 (fragment) [CAK8535126.1]
AA5 (7): LATHSAT_LOCUS6153 [CAK8536823.1]; LATHSAT_LOCUS19811 [CAK8566699.1]; LATHSAT_LOCUS3545 [CAK8533963.1]; LATHSAT_LOCUS22513 [CAK8569690.1]; LATHSAT_LOCUS13386 [CAK8544731.1]; LATHSAT_LOCUS31464 [CAK8579523.1]; LATHSAT_LOCUS24912 [CAK8572336.1]
AA6 (4): LATHSAT_LOCUS28659 [CAK8576476.1]; LATHSAT_LOCUS4678 [CAK8535205.1]; LATHSAT_LOCUS29921 [CAK8577852.1]; LATHSAT_LOCUS292 [CAK8530426.1]
AAnc (28): LATHSAT_LOCUS25460 [CAK8572961.1]; LATHSAT_LOCUS17706 [CAK8564396.1]; LATHSAT_LOCUS19929 [CAK8566824.1]; LATHSAT_LOCUS8844 [CAK8539781.1]; LATHSAT_LOCUS9223 [CAK8540194.1]; LATHSAT_LOCUS29038 [CAK8576876.1]; LATHSAT_LOCUS22036 [CAK8569152.1]; LATHSAT_LOCUS18042 [CAK8564772.1]; LATHSAT_LOCUS12399 [CAK8543653.1]; LATHSAT_LOCUS20150 [CAK8567063.1]; LATHSAT_LOCUS29304 [CAK8577175.1]; LATHSAT_LOCUS29436 [CAK8577320.1]; LATHSAT_LOCUS29435 [CAK8577319.1]; LATHSAT_LOCUS4959 [CAK8535504.1]; LATHSAT_LOCUS16247 [CAK8562779.1]; LATHSAT_LOCUS24692 [CAK8572090.1]; LATHSAT_LOCUS15862 [CAK8562360.1]; LATHSAT_LOCUS10362 [CAK8541442.1]; LATHSAT_LOCUS22568 [CAK8569753.1]; LATHSAT_LOCUS2417 [CAK8532743.1]; LATHSAT_LOCUS25460 [CAK8572962.1]; LATHSAT_LOCUS29306 [CAK8577177.1]; LATHSAT_LOCUS11467 [CAK8542645.1]; LATHSAT_LOCUS4002 (fragment) [CAK8534457.1]; LATHSAT_LOCUS15861 [CAK8562359.1]; LATHSAT_LOCUS28955 [CAK8576787.1]; LATHSAT_LOCUS29447 [CAK8577332.1]; LATHSAT_LOCUS30816 [CAK8578833.1]
CBM18 (1): LATHSAT_LOCUS13434 [CAK8544781.1]
CBM18+GH19 (3): LATHSAT_LOCUS22260 [CAK8569404.1]; LATHSAT_LOCUS15456 [CAK8561908.1]; LATHSAT_LOCUS5373 [CAK8535960.1]
CBM20 (2): LATHSAT_LOCUS26793 [CAK8574448.1]; LATHSAT_LOCUS27163 [CAK8574863.1]
CBM20+CBM20 (1): LATHSAT_LOCUS11800 (fragment) [CAK8543013.1]
CBM43 (21): LATHSAT_LOCUS18679 [CAK8565463.1]; LATHSAT_LOCUS7917 [CAK8538751.1]; LATHSAT_LOCUS30705 [CAK8578717.1]; LATHSAT_LOCUS30497 [CAK8578491.1]; LATHSAT_LOCUS17774 [CAK8564471.1]; LATHSAT_LOCUS16668 [CAK8563237.1]; LATHSAT_LOCUS13893 (fragment) [CAK8560197.1]; LATHSAT_LOCUS4075 [CAK8534534.1]; LATHSAT_LOCUS17767 [CAK8564463.1]; LATHSAT_LOCUS30495 [CAK8578489.1]; LATHSAT_LOCUS23201 [CAK8570454.1]; LATHSAT_LOCUS25115 [CAK8572562.1]; LATHSAT_LOCUS5952 [CAK8536597.1]; LATHSAT_LOCUS29228 [CAK8577090.1]; LATHSAT_LOCUS29427 [CAK8577307.1]; LATHSAT_LOCUS4360 [CAK8534853.1]; LATHSAT_LOCUS20077 [CAK8566983.1]; LATHSAT_LOCUS8721 (fragment) [CAK8539643.1]; LATHSAT_LOCUS13215 [CAK8544549.1]; LATHSAT_LOCUS7917 [CAK8538752.1]; LATHSAT_LOCUS26773 [CAK8574425.1]
CBM45 (1): LATHSAT_LOCUS10781 (fragment) [CAK8541892.1]
CBM45+CBM45 (2): LATHSAT_LOCUS15520 [CAK8561980.1]; LATHSAT_LOCUS6922 [CAK8537656.1]
CBM45+CBM45+GH13 (2): LATHSAT_LOCUS15095 [CAK8561509.1]; LATHSAT_LOCUS15095 [CAK8561510.1]
CBM48 (19): LATHSAT_LOCUS18857 [CAK8565666.1]; LATHSAT_LOCUS6164 [CAK8536835.1]; LATHSAT_LOCUS17039 [CAK8563654.1]; LATHSAT_LOCUS7759 [CAK8538575.1]; LATHSAT_LOCUS8179 [CAK8539042.1]; LATHSAT_LOCUS27924 [CAK8575682.1]; LATHSAT_LOCUS1071 [CAK8531267.1]; LATHSAT_LOCUS1510 [CAK8531743.1]; LATHSAT_LOCUS8179 [CAK8539043.1]; LATHSAT_LOCUS981 (fragment) [CAK8531173.1]; LATHSAT_LOCUS983 (fragment) [CAK8531175.1]; LATHSAT_LOCUS19745 [CAK8566627.1]; LATHSAT_LOCUS27925 [CAK8575683.1]; LATHSAT_LOCUS25491 [CAK8572995.1]; LATHSAT_LOCUS24286 [CAK8571644.1]; LATHSAT_LOCUS16840 (fragment) [CAK8563426.1]; LATHSAT_LOCUS1510 [CAK8531744.1]; LATHSAT_LOCUS10177 [CAK8541245.1]; LATHSAT_LOCUS13307 [CAK8544649.1]
CBM48+GH13 (8): LATHSAT_LOCUS22056 [CAK8569172.1]; LATHSAT_LOCUS21129 [CAK8568138.1]; LATHSAT_LOCUS25455 [CAK8572956.1]; LATHSAT_LOCUS12743 [CAK8544033.1]; LATHSAT_LOCUS6268 (fragment) [CAK8536945.1]; LATHSAT_LOCUS31375 [CAK8579427.1]; LATHSAT_LOCUS14643 (fragment) [CAK8561015.1]; LATHSAT_LOCUS12196 [CAK8543439.1]
CBM50 (3): LATHSAT_LOCUS22425 [CAK8569588.1]; LATHSAT_LOCUS7679 [CAK8538488.1]; LATHSAT_LOCUS8884 [CAK8539824.1]
CBM50+CBM50 (1): LATHSAT_LOCUS30261 [CAK8578231.1]
CBM53+CBM53+CBM53+GT5 (2): LATHSAT_LOCUS907 [CAK8531095.1]; LATHSAT_LOCUS907 [CAK8531094.1]
CBM95+GT92 (2): LATHSAT_LOCUS1530 [CAK8531764.1]; LATHSAT_LOCUS15591 [CAK8562058.1]
CBMnc (26): LATHSAT_LOCUS24899 [CAK8572323.1]; LATHSAT_LOCUS4436 [CAK8534942.1]; LATHSAT_LOCUS4447 [CAK8534954.1]; LATHSAT_LOCUS4252 (fragment) [CAK8534733.1]; LATHSAT_LOCUS30608 [CAK8578612.1]; LATHSAT_LOCUS9401 [CAK8540395.1]; LATHSAT_LOCUS13442 [CAK8544789.1]; LATHSAT_LOCUS6983 [CAK8537720.1]; LATHSAT_LOCUS4450 [CAK8534959.1]; LATHSAT_LOCUS14668 [CAK8561042.1]; LATHSAT_LOCUS4444 [CAK8534951.1]; LATHSAT_LOCUS4435 [CAK8534940.1]; LATHSAT_LOCUS4434 [CAK8534937.1]; LATHSAT_LOCUS266 [CAK8530398.1]; LATHSAT_LOCUS13419 [CAK8544764.1]; LATHSAT_LOCUS14942 [CAK8561341.1]; LATHSAT_LOCUS4438 [CAK8534945.1]; LATHSAT_LOCUS4434 [CAK8534938.1]; LATHSAT_LOCUS4435 [CAK8534941.1]; LATHSAT_LOCUS10983 [CAK8542113.1]; LATHSAT_LOCUS4434 [CAK8534939.1]; LATHSAT_LOCUS4439 [CAK8534946.1]; LATHSAT_LOCUS4438 [CAK8534944.1]; LATHSAT_LOCUS28183 (fragment) [CAK8575960.1]; LATHSAT_LOCUS4447 [CAK8534955.1]; LATHSAT_LOCUS7936 [CAK8538774.1]
CBMnc+CBMnc (3): LATHSAT_LOCUS430 [CAK8530575.1]; LATHSAT_LOCUS936 [CAK8531124.1]; LATHSAT_LOCUS25568 [CAK8573078.1]
CBMnc+CBMnc+CBMnc+GH10 (1): LATHSAT_LOCUS22616 [CAK8569807.1]
CBMnc+CBMnc+GH10 (1): LATHSAT_LOCUS21367 [CAK8568408.1]
CBMnc+GH10 (6): LATHSAT_LOCUS26238 [CAK8573835.1]; LATHSAT_LOCUS6546 [CAK8537243.1]; LATHSAT_LOCUS26239 [CAK8573837.1]; LATHSAT_LOCUS26240 [CAK8573839.1]; LATHSAT_LOCUS26238 [CAK8573836.1]; LATHSAT_LOCUS26240 [CAK8573838.1]